Organism: Aquipseudomonas campi. Proteins placed by automatic annotation (unreviewed entries).

Sub-pathway: N(2)-acetyl-L-ornithine from L-glutamate
Step 1 of 4: amino-acid N-acetyltransferase (EC 2.3.1.1). Genes: argA (HNE05_16385, A0A6M8FBZ4)
  L-glutamate + acetyl-CoA = N-acetyl-L-glutamate + CoA + H(+) [RHEA:24292]
Step 1 of 4: amino-acid N-acetyltransferase (EC 2.3.1.1); glutamate N-acetyltransferase (EC 2.3.1.35). Genes: argJ (HNE05_13850, A0A6M8FKI3)
  L-glutamate + acetyl-CoA = N-acetyl-L-glutamate + CoA + H(+) [RHEA:24292]
  N(2)-acetyl-L-ornithine + L-glutamate = N-acetyl-L-glutamate + L-ornithine [RHEA:15349]
Step 2 of 4: acetylglutamate kinase (EC 2.7.2.8). Genes: argB (HNE05_18755, A0A6M8FMW7)
  N-acetyl-L-glutamate + ATP = N-acetyl-L-glutamyl 5-phosphate + ADP [RHEA:14629]
Step 3 of 4: N-acetyl-gamma-glutamyl-phosphate reductase (EC 1.2.1.38). Genes: argC (HNE05_20385, A0A6M8FXG4)
  N-acetyl-L-glutamate 5-semialdehyde + phosphate + NADP(+) = N-acetyl-L-glutamyl 5-phosphate + NADPH + H(+) [RHEA:21588]
Step 4 of 4: acetylornithine transaminase (EC 2.6.1.11). Genes: argD (HNE05_05340, A0A6M8FD52)
  N(2)-acetyl-L-ornithine + 2-oxoglutarate = N-acetyl-L-glutamate 5-semialdehyde + L-glutamate [RHEA:18049]

Sub-pathway: carbamoyl phosphate from bicarbonate
Step 1 of 1: carbamoyl-phosphate synthase (glutamine-hydrolyzing) (EC 6.3.5.5). Genes: carA (HNE05_14300, A0A6M8FUE0)
  hydrogencarbonate + L-glutamine + 2 ATP + H2O = carbamoyl phosphate + L-glutamate + 2 ADP + phosphate + 2 H(+) [RHEA:18633]
  L-glutamine + H2O = L-glutamate + NH4(+) [RHEA:15889]
Step 1 of 1: carbamoyl-phosphate synthase (glutamine-hydrolyzing) (EC 6.3.5.5); carbamoyl-phosphate synthase (ammonia) (EC 6.3.4.16). Genes: carB (HNE05_14295, A0A6M8FID2)
  hydrogencarbonate + L-glutamine + 2 ATP + H2O = carbamoyl phosphate + L-glutamate + 2 ADP + phosphate + 2 H(+) [RHEA:18633]
  hydrogencarbonate + NH4(+) + 2 ATP = carbamoyl phosphate + 2 ADP + phosphate + 2 H(+) [RHEA:18029]

Sub-pathway: L-arginine from L-ornithine and carbamoyl phosphate
Step 2 of 3: argininosuccinate synthase (EC 6.3.4.5). Genes: argG (HNE05_09840, A0A6M8FUP1)
  L-citrulline + L-aspartate + ATP = 2-(N(omega)-L-arginino)succinate + AMP + diphosphate + H(+) [RHEA:10932]
Step 3 of 3: argininosuccinate lyase (EC 4.3.2.1). Genes: argH (HNE05_16670, A0A6M8F822)
  2-(N(omega)-L-arginino)succinate = fumarate + L-arginine [RHEA:24020]

Pathway: L-arginine biosynthesis (amino-acid biosynthesis) in Aquipseudomonas campi.
